Methionine and cysteine metabolism in Bacillus firmus DS1
Subsystem of AGORA2 Bacillus firmus DS1, a genome-scale metabolic model of Bacillus firmus DS1, version 2.01. It holds 27 reactions and 26 genes.

1. Methyltransferase, EC 2.1.1.-
   5 Methyltetrahydropteroyltri L glutamate + S-Adenosyl-L-homocysteine + H+ ⇌ S-Adenosyl-L-methionine + Tetrahydropteroyltri L glutamate  (cytosol)
   Genes: g.209412.CDS.281

2. S-adenosylhomocysteine nucleosidase reversible, EC 3.2.2.9
   S-Adenosyl-L-homocysteine + H2O ⇌ Adenine + S-Ribosyl-L-homocysteine  (cytosol)
   Genes: (g.209412.CDS.2035 or g.209412.CDS.3015) and (g.209412.CDS.3015 or g.209412.CDS.2035)

3. S-ribosylhomocysteine cleavage enzyme, EC 4.4.1.21
   S-Ribosyl-L-homocysteine → 4,5-dihydroxy-2,3-pentanedione + L-homocysteine  (cytosol)
   Genes: g.209412.CDS.3189

4. O-Acetyl-L-homoserine acetate-lyase, EC 2.5.1.49
   O-Acetyl-L-homoserine + Reduced thioredoxin + thiosulfate(2-) ⇌ Acetate + H+ + L-homocysteine + Sulfite + Oxidized thioredoxin  (cytosol)
   Genes: g.209412.CDS.795 or g.209412.CDS.2617

5. cysteine synthase (Thiosulfate), EC 2.5.1.47
   O-Acetyl-L-serine + Reduced thioredoxin + thiosulfate(2-) ⇌ Acetate + L-cysteine + H+ + Sulfite + Oxidized thioredoxin  (cytosol)
   Genes: g.209412.CDS.4894 or g.209412.CDS.3464 or g.209412.CDS.4936

6. Cysteine Desulfhydrase, EC 4.4.1.1
   L-cysteine + H2O → Hydrogen sulfide + Ammonium + Pyruvate  (cytosol)
   Genes: g.209412.CDS.3235

7. O-acetylhomoserine (thiol)-lyase, EC 2.5.1.49
   O-Acetyl-L-homoserine + Hydrogen sulfide → Acetate + H+ + L-homocysteine  (cytosol)
   Genes: g.209412.CDS.2617 or g.209412.CDS.795

8. Methionine Synthase, EC 2.1.1.13
   5-Methyltetrahydrofolate + L-homocysteine → H+ + L-methionine + 5,6,7,8-Tetrahydrofolate  (cytosol)
   Genes: g.209412.CDS.2946

9. Methionine Adenosyltransferase, EC 2.5.1.6
   ATP + H2O + L-methionine → S-Adenosyl-L-methionine + phosphate + Diphosphate  (cytosol)
   Genes: g.209412.CDS.3217

10. L-methionine-S-oxide reductase, reversible, EC 1.8.4.13, 1.8.4.14
   L-Methionine Sulfoxide + Reduced thioredoxin ⇌ H2O + L-methionine + Oxidized thioredoxin  (cytosol)
   Genes: g.209412.CDS.3156

11. 5 methyltetrahydropteroyltriglutamate homocysteine S methyltransferase, EC 2.1.1.14
   5 Methyltetrahydropteroyltri L glutamate + L-homocysteine → L-methionine + Tetrahydropteroyltri L glutamate  (cytosol)
   Genes: g.209412.CDS.281

12. cysteine synthase, EC 2.5.1.47
   O-Acetyl-L-serine + Hydrogen sulfide → Acetate + L-cysteine + H+  (cytosol)
   Genes: g.209412.CDS.4936 or g.209412.CDS.3464 or g.209412.CDS.4894

13. O-Acetyl-L-homoserine succinate-lyase (adding cysteine), EC 2.5.1.48
   O-Acetyl-L-homoserine + L-cysteine → Acetate + L-cystathionine + H+  (cytosol)
   Genes: g.209412.CDS.3531

14. cystathionine b-lyase, EC 4.4.1.8
   L-cystathionine + H2O → L-homocysteine + Ammonium + Pyruvate  (cytosol)
   Genes: g.209412.CDS.3235

15. O-succinylhomoserine lyase reversible, EC 4.2.99.9
   L-cysteine + O-Succinyl-L-homoserine ⇌ L-cystathionine + H+ + Succinate  (cytosol)
   Genes: g.209412.CDS.3531

16. O-succinylhomoserine lyase (H2S), irreversible, EC 4.2.99.9
   Hydrogen sulfide + O-Succinyl-L-homoserine → H+ + L-homocysteine + Succinate  (cytosol)
   Genes: g.209412.CDS.795 or g.209412.CDS.2617

17. Acireductone Dixoygenase 1 (Homo Sapiens)
   1,2-Dihydroxy-5-(Methylthio)Pent-1-En-3-One + O2 → 2-keto-4-methylthiobutyrate + Formate + H+  (cytosol)
   Genes: g.209412.CDS.1447

18. 2-keto-4-methylthiobutyrate transamination, EC 2.6.1.5, 2.6.1.57
   2-keto-4-methylthiobutyrate + L-glutamate → 2-Oxoglutarate + L-methionine  (cytosol)
   Genes: g.209412.CDS.1478

19. 2-Hydroxy-3-keto-5-methylthiopentenyl-1-phosphate isomerase, EC 5.3.2.5
   2-Hydroxy-3-keto-5-methylthiopentenyl-1-phosphate → 2,3-diketo-5-methylthio-1-phosphopentane  (cytosol)
   Genes: g.209412.CDS.1284

20. homoserine O-trans-acetylase, EC 2.3.1.31
   Acetyl-CoA + L-homoserine ⇌ O-Acetyl-L-homoserine + CoA  (cytosol)
   Genes: g.209412.CDS.408

21. homoserine O-succinyltransferase, EC 2.3.1.46
   L-homoserine + Succinyl-CoA → CoA + O-Succinyl-L-homoserine  (cytosol)
   Genes: g.209412.CDS.3847

22. O-succinylhomoserine lyase (elimination)
   H2O + O-Succinyl-L-homoserine → 2-Oxobutanoate + H+ + Ammonium + Succinate  (cytosol)
   Genes: g.209412.CDS.3531

23. 3-Mercaptolactate:NAD+ Oxidoreductase, EC 1.1.1.27
   3-Mercaptolactate + NAD+ ⇌ H+ + 3-mercaptopyruvate + NADH  (cytosol)
   Genes: g.209412.CDS.4837 or g.209412.CDS.4040

24. 3-Mercaptopyruvate Sulfurtransferase, EC 2.8.1.2
   hydrogen cyanide + 3-mercaptopyruvate → H+ + Pyruvate + thiocyanate  (cytosol)
   Genes: g.209412.CDS.2780

25. RE3009C
   Phosphoadenosine phosphosulfate + Reduced thioredoxin → 2 H+ + adenosine 3,5-bismonophosphate(4-) + Sulfite + Oxidized thioredoxin  (cytosol)
   Genes: g.209412.CDS.2305 and g.209412.CDS.2305

26. Serine acetyltransferase (EC 2.3.1.30)
   Acetyl-CoA + L-serine → O-Acetyl-L-serine + CoA  (cytosol)
   Genes: g.209412.CDS.4516

27. L-Serine Ammonia-Lyase Ec:4.3.1.17
   L-serine → Ammonium + Pyruvate  (cytosol)
   Genes: g.209412.CDS.4378 and g.209412.CDS.4727

Genes: g.209412.CDS.281, g.209412.CDS.2035, g.209412.CDS.3015, g.209412.CDS.2617, g.209412.CDS.795, g.209412.CDS.3235, g.209412.CDS.4936, g.209412.CDS.3464, g.209412.CDS.4894, g.209412.CDS.1447, g.209412.CDS.1284, g.209412.CDS.408, g.209412.CDS.3847, g.209412.CDS.4837, g.209412.CDS.4040, g.209412.CDS.2780, g.209412.CDS.3217, g.209412.CDS.3531, g.209412.CDS.2946, g.209412.CDS.3156, g.209412.CDS.2305, g.209412.CDS.3189, g.209412.CDS.4516, g.209412.CDS.1478, g.209412.CDS.4378, g.209412.CDS.4727